Pathway: Thiamine metabolism - Brasilonema sennae
KEGG pathway bsen00730
Organism: Brasilonema sennae (Prokaryotes > Bacteria > Cyanobacteriota > Brasilonema)
Genes are placed on KEGG's reference pathway by orthology. The organism may not use every step.
Only part of this genome's gene assignments is listed here.
Class: Metabolism > Metabolism of cofactors and vitamins

Reactions:
  1-Deoxy-D-xylulose 5-phosphate + Iminoglycine + Thiocarboxy-[sulfur-carrier protein] => 2-[(2R,5Z)-2-Carboxy-4-methylthiazol-5(2H)-ylidene]ethyl phosphate. 1-Deoxy-D-xylulose 5-phosphate + Iminoglycine + Thiocarboxy-[sulfur-carrier protein] <=> 2-[(2R,5Z)-2-Carboxy-4-methylthiazol-5(2H)-ylidene]ethyl phosphate + Sulfur-carrier protein + 2 H2O (R10247, EC 2.8.1.10). Catalysed by thiazole synthase: thiO (DP114_31240).
  4-Amino-2-methyl-5-(phosphooxymethyl)pyrimidine => 4-Amino-5-hydroxymethyl-2-methylpyrimidine diphosphate. ATP + 4-Amino-2-methyl-5-(phosphooxymethyl)pyrimidine <=> ADP + 4-Amino-5-hydroxymethyl-2-methylpyrimidine diphosphate (R04509, EC 2.7.4.7). Catalysed by hydroxymethylpyrimidine/phosphomethylpyrimidine kinase: thiD (DP114_14305).
  Thiamin monophosphate => Thiamine. Thiamin monophosphate + H2O <=> Thiamine + Orthophosphate (R02135, EC 3.1.3.100). Catalysed by ribosome biogenesis GTPase / thiamine phosphate phosphatase: rsgA (DP114_09305), rsgA (DP114_30790).
  4-Amino-5-hydroxymethyl-2-methylpyrimidine => 4-Amino-2-methyl-5-(phosphooxymethyl)pyrimidine. ATP + 4-Amino-5-hydroxymethyl-2-methylpyrimidine <=> ADP + 4-Amino-2-methyl-5-(phosphooxymethyl)pyrimidine (R03471, EC 2.7.1.49). Catalysed by hydroxymethylpyrimidine/phosphomethylpyrimidine kinase: thiD.
  Thiamin diphosphate => Thiamin monophosphate. Thiamin diphosphate + H2O <=> Thiamin monophosphate + Orthophosphate (R00615, EC 3.6.1.-). Catalysed by ribosome biogenesis GTPase / thiamine phosphate phosphatase: rsgA.
  N-Formyl-4-amino-5-aminomethyl-2-methylpyrimidine => 4-Amino-5-aminomethyl-2-methylpyrimidine. N-Formyl-4-amino-5-aminomethyl-2-methylpyrimidine + H2O <=> 4-Amino-5-aminomethyl-2-methylpyrimidine + Formate (R11313, EC 3.5.1.-). Catalysed by formylaminopyrimidine deformylase / aminopyrimidine aminohydrolase: DP114_16285.
  4-Amino-5-aminomethyl-2-methylpyrimidine => 4-Amino-5-hydroxymethyl-2-methylpyrimidine. 4-Amino-5-aminomethyl-2-methylpyrimidine + H2O <=> 4-Amino-5-hydroxymethyl-2-methylpyrimidine + Ammonia (R09993, EC 3.5.99.-). Catalysed by formylaminopyrimidine deformylase / aminopyrimidine aminohydrolase: DP114_16285.
